L-alanine degradation via transaminase pathway in Melanomma pulvis-pyrius CBS 109.77

Class: Amino-acid degradation. Proteins placed by automatic annotation (unreviewed entries).

Other members. Genes: K505DRAFT_328929 (A0A6A6WX05)
